Organism: Oropetium thomaeum
Source: MapMan bin assignment (PLAZA 5.0)

Genes assigned to this bin (1):
- Ot_Chr3_g19586

MapMan bin: Cell cycle organisation > mitosis and meiosis > meiotic recombination > DNA strand exchange > RAD51c-XRCC3 accessory DSB repair heterodimer > component RAD51C
Identifier: 13.3.5.4.3.1
Parent bin: Cell cycle organisation > mitosis and meiosis > meiotic recombination > DNA strand exchange > RAD51c-XRCC3 accessory DSB repair heterodimer
